Chlorella Ohadii GEM (fayazsoleymani/c_ohadii_GEM): lutein biosynthesis
Organism: Chlorella ohadii
3 reactions and 7 genes.

- delta-carotene -> alpha-carotene in the cytoplasm. delta-carotene beta-cyclase (EC 5.5.1.19), encoded by KAI7844238.1.
- alpha-carotene + H+ + NADPH + oxygen -> zeinoxanthin + H2O + NADP+ in the endoplasmicReticulum. beta-ring hydroxylase, encoded by KAI7837698.1 or KAI7837558.1 or KAI7840431.1 or KAI7840432.1 or KAI7840433.1.
- zeinoxanthin + oxygen + Red-NADPH-Hemoprotein-Reductases -> lutein + H2O + Ox-NADPH-Hemoprotein-Reductases in the endoplasmicReticulum. zeinoxanthin epsilon-monooxygenase (EC 1.14.14.158), encoded by KAI7835734.1 or KAI7837558.1 or KAI7840431.1 or KAI7840432.1 or KAI7840433.1.